Alanine, aspartate and glutamate metabolism - Rhizobium binxianense
KEGG pathway rbin00250
Organism: Rhizobium binxianense (Prokaryotes > Bacteria > Alphaproteobacteria > Rhizobium)
Projected from a reference pathway through KEGG orthologs, so not all of it need apply to this organism.
Class: Metabolism > Amino acid metabolism

GABA (gamma-Aminobutyrate) shunt (module M00027, partly present)
Step 1: L-Glutamate => 4-Aminobutanoate. Reaction R00261. No gene is listed for this step.
Step 2: 4-Aminobutanoate <=> Succinate semialdehyde. 4-Aminobutanoate + 2-Oxoglutarate <=> Succinate semialdehyde + L-Glutamate (R01648, EC 2.6.1.19). Catalysed by 4-aminobutyrate aminotransferase: PO860_20770.
Step 3: Succinate semialdehyde => Succinate. Succinate semialdehyde + NAD+ + H2O <=> Succinate + NADH + H+ (R00713, EC 1.2.1.16). Catalysed by succinate-semialdehyde dehydrogenase / glutarate-semialdehyde dehydrogenase: PO860_20765. Alternatively: Succinate semialdehyde + NADP+ + H2O <=> Succinate + NADPH + H+ (R00714, EC 1.2.1.16, 1.2.1.79). Catalysed by succinate-semialdehyde dehydrogenase / glutarate-semialdehyde dehydrogenase: PO860_20765.

Further reactions
  L-Glutamate <=> Ammonia + 2-Oxoglutarate. L-Glutamate + NAD+ + H2O <=> 2-Oxoglutarate + Ammonia + NADH + H+ (R00243, EC 1.4.1.2). Catalysed by glutamate dehydrogenase: PO860_20160.
  L-Glutamate <=> Ammonia + 2-Oxoglutarate. L-Glutamate + NADP+ + H2O <=> 2-Oxoglutarate + Ammonia + NADPH + H+ (R00248, EC 1.4.1.13). Catalysed by glutamate synthase (NADPH) large chain: gltB (PO860_17180); glutamate synthase (NADPH) small chain: PO860_17175.
  L-Glutamine + 2-Oxoglutarate => L-Glutamate. 2 L-Glutamate + NADP+ <=> L-Glutamine + 2-Oxoglutarate + NADPH + H+ (R00114, EC 1.4.1.13). Catalysed by glutamate synthase (NADPH) large chain: gltB; glutamate synthase (NADPH) small chain: PO860_17175.
  L-Glutamate => L-Glutamine. ATP + L-Glutamate + Ammonia <=> ADP + Orthophosphate + L-Glutamine (R00253, EC 6.3.1.2). Catalysed by glutamine synthetase: PO860_01840, PO860_04855, glnA (PO860_08950), PO860_13655, PO860_14780.
  L-Glutamine => Ammonia + L-Glutamate. L-Glutamine + H2O <=> L-Glutamate + Ammonia (R00256, EC 3.5.1.2, 6.3.5.5). Catalysed by glutaminase: PO860_10015; carbamoyl-phosphate synthase large subunit: carB (PO860_14095); carbamoyl-phosphate synthase small subunit: carA (PO860_14065); phosphoribosylformylglycinamidine synthase subunit PurQ / glutaminase: purQ (PO860_09860).
  L-Glutamine => Carbamoyl phosphate. 2 ATP + L-Glutamine + HCO3- + H2O <=> 2 ADP + Orthophosphate + L-Glutamate + Carbamoyl phosphate (R00575, EC 6.3.5.5). Catalysed by carbamoyl-phosphate synthase large subunit: carB; carbamoyl-phosphate synthase small subunit: carA.
  L-Glutamine => D-Glucosamine 6-phosphate. L-Glutamine + D-Fructose 6-phosphate <=> L-Glutamate + D-Glucosamine 6-phosphate (R00768, EC 2.6.1.16). Catalysed by glutamine---fructose-6-phosphate transaminase (isomerizing): glmS (PO860_08900), PO860_19625.
  L-Glutamine => 5-Phosphoribosylamine. 5-Phosphoribosylamine + Diphosphate + L-Glutamate <=> L-Glutamine + 5-Phospho-alpha-D-ribose 1-diphosphate + H2O (R01072, EC 2.4.2.14). Catalysed by amidophosphoribosyltransferase: purF (PO860_05395).
  Pyruvate => L-Alanine. L-Alanine + NAD+ + H2O <=> Pyruvate + Ammonia + NADH + H+ (R00396, EC 1.4.1.1). Catalysed by alanine dehydrogenase: ald (PO860_07165).
  L-Aspartate <=> Oxaloacetate. L-Aspartate + 2-Oxoglutarate <=> Oxaloacetate + L-Glutamate (R00355, EC 2.6.1.1). Catalysed by aspartate aminotransferase: PO860_14220.
  L-Aspartate <=> D-Aspartate (R00491, EC 5.1.1.13). Catalysed by aspartate racemase: PO860_12620.
  L-Aspartate => N6-(1,2-Dicarboxyethyl)-AMP. GTP + IMP + L-Aspartate <=> GDP + Orthophosphate + N6-(1,2-Dicarboxyethyl)-AMP (R01135, EC 6.3.4.4). Catalysed by adenylosuccinate synthase: PO860_15965, PO860_19190.
  N6-(1,2-Dicarboxyethyl)-AMP => Fumarate. N6-(1,2-Dicarboxyethyl)-AMP <=> Fumarate + AMP (R01083, EC 4.3.2.2). Catalysed by adenylosuccinate lyase: purB (PO860_09820).
  L-Aspartate => N-Carbamoyl-L-aspartate. Carbamoyl phosphate + L-Aspartate <=> Orthophosphate + N-Carbamoyl-L-aspartate (R01397, EC 2.1.3.2). Catalysed by aspartate carbamoyltransferase catalytic subunit: PO860_06430.
  L-Aspartate => N-(L-Arginino)succinate. ATP + L-Citrulline + L-Aspartate <=> AMP + Diphosphate + N-(L-Arginino)succinate (R01954, EC 6.3.4.5). Catalysed by argininosuccinate synthase: PO860_11675, PO860_19195.
  N-(L-Arginino)succinate => Fumarate. N-(L-Arginino)succinate <=> Fumarate + L-Arginine (R01086, EC 4.3.2.1). Catalysed by argininosuccinate lyase: argH (PO860_18510).
